Photosynthesis > photophosphorylation > photosystem I > LHC-I complex > component LHCa6
Triticum dicoccoides, MapMan bin assignment (PLAZA 5.0)

Identifier: 1.1.4.1.6
Parent bin: Photosynthesis > photophosphorylation > photosystem I > LHC-I complex

Genes assigned to this bin (2):
- LOC119301592 (photosystem I chlorophyll a/b-binding protein 6, chloroplastic-like)
- LOC119309475 (photosystem I chlorophyll a/b-binding protein 6, chloroplastic-like)
